Pyridoxine 5'-phosphate biosynthesis in Marinobacterium lacunae

Class: Cofactor biosynthesis. Proteins placed by automatic annotation (unreviewed entries).

Sub-pathway: pyridoxine 5'-phosphate from D-erythrose 4-phosphate
Step 2 of 5: 4-phosphoerythronate dehydrogenase (EC 1.1.1.290). Genes: pdxB (ADIMK_2952, A0A081FWD8)
  4-phospho-D-erythronate + NAD(+) = (R)-3-hydroxy-2-oxo-4-phosphooxybutanoate + NADH + H(+) [RHEA:18829]
Step 3 of 5: phosphoserine transaminase (EC 2.6.1.52). Genes: serC (ADIMK_0391, A0A081G3S9)
  4-(phosphooxy)-L-threonine + 2-oxoglutarate = (R)-3-hydroxy-2-oxo-4-phosphooxybutanoate + L-glutamate [RHEA:16573]
  O-phospho-L-serine + 2-oxoglutarate = 3-phosphooxypyruvate + L-glutamate [RHEA:14329]
Step 4 of 5: 4-hydroxythreonine-4-phosphate dehydrogenase (EC 1.1.1.262). Genes: pdxA (ADIMK_2817, A0A081FXN8)
  4-(phosphooxy)-L-threonine + NAD(+) = 3-amino-2-oxopropyl phosphate + CO2 + NADH [RHEA:32275]
Step 5 of 5: pyridoxine 5'-phosphate synthase (EC 2.6.99.2). Genes: pdxJ (ADIMK_0527, A0A081G465)
  3-amino-2-oxopropyl phosphate + 1-deoxy-D-xylulose 5-phosphate = pyridoxine 5'-phosphate + phosphate + 2 H2O + H(+) [RHEA:15265]
